Corynebacterium-Pseudopelargi (paromita98/RECONSTRUCTION-OF-GENOME-SCALE-METABOLIC-MODEL): GDP-glucose biosynthesis
Organism: Corynebacterium pseudopelargi
8 reactions and 1 gene.

reaction | equation | compartment | EC | gene rule | PMID
rxn00216_c0: ATP:D-glucose 6-phosphotransferase | D-Glucose + ATP => H+ + ADP + D-glucose-6-phosphate | cytosol | 2.7.1.1, 2.7.1.2 | - | -
rxn00704_c0: alpha-D-Glucose 1-phosphate 1,6-phosphomutase | Glucose-1-phosphate <=> D-glucose-6-phosphate | cytosol | 5.4.2.2, 2.7.5.1 | NZ_CP033898_1_1819959_1818619 | -
rxn00778_c0: D-Ribose 1,5-phosphomutase | Ribose 1-phosphate <=> ribose-5-phosphate | cytosol | 5.4.2.2, 2.7.5.1 | NZ_CP033898_1_1819959_1818619 | -
rxn01169_c0: ATP:beta-D-glucose 6-phosphotransferase | ATP + beta-D-Glucose => H+ + ADP + beta-D-Glucose 6-phosphate | cytosol | 2.7.1.1, 2.7.1.2 | - | -
rxn12204_c0: alpha-D-glucose 1,6-phosphomutase | Glucose-1-phosphate <=> beta-D-Glucose 6-phosphate | cytosol | 5.4.2.2, 2.7.5.1 | NZ_CP033898_1_1819959_1818619 | -
rxn02379_c0: alpha-D-Hexose 1-phosphate 1,6-phosphomutase | alpha-D-Hexose 1-phosphate <=> alpha-D-Hexose 6-phosphate | cytosol | 5.4.2.2, 2.7.5.1 | NZ_CP033898_1_1819959_1818619 | -
rxn15115_c0: D-Ribose 1,5-phosphomutase | Ribose 1-phosphate <=> alpha-D-Ribose 5-phosphate | cytosol | 5.4.2.2, 2.7.5.1 | NZ_CP033898_1_1819959_1818619 | -
rxn15249_c0: ATP:alpha-D-glucose 6-phosphotransferase | ATP + ALPHA-D-GLUCOSE => H+ + ADP + 6-O-phosphonato-alpha-D-glucopyranose | cytosol | 2.7.1.1, 2.7.1.2 | - | -